Organism: Durio zibethinus
Source: MapMan bin assignment (PLAZA 5.0)

Component (1):
Duzib068G0290

Component (1):
Duzib213G0327

MapMan bin: Cell cycle organisation > mitosis and meiosis > meiotic recombination > meiotic crossover > class I interference-sensitive crossover pathway > MSH4-MSH5 Holliday junction stabilizing heterodimer
Identifier: 13.3.5.5.1.2
Parent bin: Cell cycle organisation > mitosis and meiosis > meiotic recombination > meiotic crossover > class I interference-sensitive crossover pathway
Child terms with annotated genes: Cell cycle organisation > mitosis and meiosis > meiotic recombination > meiotic crossover > class I interference-sensitive crossover pathway > MSH4-MSH5 Holliday junction stabilizing heterodimer > component MSH4 (1); Cell cycle organisation > mitosis and meiosis > meiotic recombination > meiotic crossover > class I interference-sensitive crossover pathway > MSH4-MSH5 Holliday junction stabilizing heterodimer > component MSH5 (1)
